Organism: Olea europaea var. sylvestris
Source: Oeuropaea_sylvestrisCyc enzyme list, placed on PMN pathways by enzyme name (computationally predicted pathway/genome database)

Reaction steps:
1. L-cysteine + an unsulfurated [sulfur carrier] => L-alanine + a sulfurated [sulfur carrier] (EC 2.8.1.7)
   enzyme: cysteine desulfurase, encoded by Oeu037810.1, Oeu037812.1, Oeu014312.1, Oeu014412.1

Genes (4): Oeu037810.1, Oeu037812.1, Oeu014312.1, Oeu014412.1

Pathway name: L-cysteine degradation IV

Identifier: PWY-8452
Pathway class: L-cysteine Degradation
Evidence in the reference record: experimental
